# Protein homeostasis > ubiquitin-proteasome system > N-degron pathways > Ac/N-degron pathway > Doa10 E3 ubiquitin ligase complex > E2 ubiquitin-conjugating component Ubc33/34

Organism: Ceratophyllum demersum
Source: MapMan bin assignment (PLAZA 5.0)

Genes assigned to this bin (1):
- CDE07G0536

Identifier: 19.2.1.1.1.3
Parent bin: Protein homeostasis > ubiquitin-proteasome system > N-degron pathways > Ac/N-degron pathway > Doa10 E3 ubiquitin ligase complex
